Coenzyme F0 biosynthesis in Candidatus Nitrosotenuis cloacae

Class: Cofactor biosynthesis. Proteins placed by automatic annotation (unreviewed entries).

Member: 5-amino-6-(D-ribitylamino)uracil--L-tyrosine 4-hydroxyphenyl transferase (EC 2.5.1.147). Genes: SU86_003155 (A0A3G1B8X2)
  5-amino-6-(D-ribitylamino)uracil + L-tyrosine + S-adenosyl-L-methionine = 5-amino-5-(4-hydroxybenzyl)-6-(D-ribitylimino)-5,6-dihydrouracil + 2-iminoacetate + 5'-deoxyadenosine + L-methionine + H(+) [RHEA:55200]
Member: 7,8-didemethyl-8-hydroxy-5-deazariboflavin synthase (EC 4.3.1.32). Genes: SU86_003150 (A0A3G1B611)
  5-amino-5-(4-hydroxybenzyl)-6-(D-ribitylimino)-5,6-dihydrouracil + S-adenosyl-L-methionine = 7,8-didemethyl-8-hydroxy-5-deazariboflavin + 5'-deoxyadenosine + L-methionine + NH4(+) + H(+) [RHEA:55204]
